Carbohydrate-active enzymes of one genome, by CAZy family (locus or protein name [GenBank protein]).
Glycoside Hydrolases (GH) in 37 proteins; GlycosylTransferases (GT) in 71 proteins; Carbohydrate Esterases (CE) in 3 proteins; Carbohydrate-Binding Modules (CBM) in 6 proteins

GH3 (2): BV511_21180 [APX86996.1]; BV511_16600 [APX86173.1]
GH8 (1): BV511_00415 [APX83354.1]
GH13 (2): BV511_23495 [APX87412.1]; BV511_20065 [APX86795.1]
GH13+GH13 (1): BV511_20070 [APX86796.1]
GH15 (3): BV511_09585 [APX84945.1]; BV511_10895 [APX85164.1]; BV511_01295 [APX83496.1]
GH23 (6): BV511_22050 [APX88257.1]; BV511_20970 [APX86957.1]; BV511_23975 [APX87497.1]; BV511_20245 [APX86827.1]; BV511_06855 [APX88052.1]; BV511_17640 [APX88197.1]
GH24 (2): BV511_04100 [APX83971.1]; BV511_26300 [APX87933.1]
GH25 (1): BV511_13030 [APX85557.1]
GH65 (2): BV511_05090 [APX84143.1]; BV511_02005 [APX83621.1]
GH77+GH13 (1): BV511_20075 [APX86797.1]
GH102 (1): BV511_25560 [APX87797.1]
GH103 (4): BV511_08310 [APX84712.1]; BV511_18335 [APX86486.1]; BV511_17240 [APX86288.1]; BV511_02525 [APX83709.1]
GH176 (1): BV511_25235 [APX87733.1]
GH186 (3): BV511_23400 [APX87394.1]; BV511_19345 [APX86671.1]; BV511_14235 [APX88137.1]
GHnc (2): BV511_16235 [APX86105.1]; BV511_04690 [APX88023.1]
GT1 (1): BV511_22945 [APX87312.1]
GT2 (21): BV511_04925 [APX84119.1]; BV511_01830 [APX83592.1]; BV511_11655 [APX85305.1]; BV511_17465 [APX86332.1]; BV511_12495 [APX85458.1]; BV511_21500 [APX88249.1]; BV511_13150 [APX85579.1]; BV511_19340 [APX86670.1]; BV511_10775 [APX85140.1]; BV511_05650 [APX84243.1]; BV511_17090 [APX86259.1]; BV511_16385 [APX86134.1]; BV511_00425 [APX83356.1]; BV511_18165 [APX86456.1]; BV511_14230 [APX88136.1]; BV511_17085 [APX86258.1]; BV511_14405 [APX85803.1]; BV511_01495 [APX83532.1]; BV511_03765 [APX83921.1]; BV511_04930 [APX84120.1]; BV511_11455 [APX85268.1]
GT2+GT2 (1): BV511_23885 [APX87481.1]
GT2+GT4 (1): BV511_03830 [APX83933.1]
GT2+GTnc (1): BV511_22505 [APX87230.1]
GT4 (19): BV511_20210 [APX86820.1]; BV511_09165 [APX84866.1]; BV511_06365 [APX84376.1]; BV511_21455 [APX87046.1]; BV511_23760 [APX87459.1]; BV511_09530 [APX84934.1]; BV511_25230 [APX87732.1]; BV511_25245 [APX87735.1]; BV511_24055 [APX87511.1]; BV511_08985 [APX84832.1]; BV511_06345 [APX84372.1]; BV511_06115 [APX84328.1]; BV511_22470 [APX87223.1]; BV511_01490 [APX83531.1]; BV511_06375 [APX84378.1]; BV511_24375 [APX87574.1]; BV511_22475 [APX87224.1]; BV511_06370 [APX84377.1]; BV511_00245 [APX83337.1]
GT5 (1): BV511_23500 [APX87413.1]
GT14 (1): BV511_18860 [APX86580.1]
GT19 (1): BV511_08695 [APX84779.1]
GT20 (1): BV511_25615 [APX87808.1]
GT21 (2): BV511_04300 [APX84007.1]; BV511_16285 [APX86115.1]
GT26 (2): BV511_08990 [APX84833.1]; BV511_11870 [APX85346.1]
GT28 (1): BV511_18915 [APX86591.1]
GT30 (1): BV511_18770 [APX86564.1]
GT35 (1): BV511_23490 [APX87411.1]
GT41 (1): BV511_19575 [APX86711.1]
GT51 (7): BV511_00130 [APX83314.1]; BV511_08110 [APX88066.1]; BV511_14300 [APX85783.1]; BV511_04340 [APX84015.1]; BV511_03345 [APX83846.1]; BV511_01430 [APX87965.1]; BV511_21100 [APX86983.1]
GT107 (1): BV511_21065 [APX86976.1]
GT119 (1): BV511_18920 [APX86592.1]
GTnc (4): BV511_25405 [APX87767.1]; BV511_03825 [APX83932.1]; BV511_06380 [APX84379.1]; BV511_13140 [APX85577.1]
CE4 (1): BV511_24625 [APX87620.1]
CE9 (1): BV511_10885 [APX85162.1]
CE11 (1): BV511_18870 [APX86582.1]
CBM48+GH13 (4): BV511_20060 [APX86794.1]; BV511_17910 [APX86409.1]; BV511_20080 [APX86798.1]; BV511_25620 [APX87809.1]
CBMnc+CBM57+CBM57+CBM57 (1): BV511_11910 [APX88110.1]

This is Methylorubrum extorquens PSBB040.